Mismatch repair - Thermococcus siculi
KEGG pathway tsl03430
Organism: Thermococcus siculi (Prokaryotes > Archaea > Methanobacteriota > Thermococcus)
Derived from the reference map by orthology, which does not show that the pathway is active here.
Class: Genetic Information Processing > Replication and repair

## Genes
  A3L11_08350: DNA mismatch repair protein [K07456]
  A3L11_07300: single-stranded DNA endonuclease [K07462; EC 3.1.-.-]
  A3L11_09055: DNA polymerase sliding clamp [K04802]
  A3L11_01845: DNA ligase [K10747; EC 6.5.1.1, 6.5.1.6, 6.5.1.7]
